Organism: Methylobacter tundripaludum SV96. Proteins placed by automatic annotation (unreviewed entries).

Member: glutathione gamma-glutamate hydrolase (EC 3.4.19.13); gamma-glutamyltransferase (EC 2.3.2.2). Genes: Mettu_3056 (G3J2H8)
  an S-substituted glutathione + H2O = an S-substituted L-cysteinylglycine + L-glutamate [RHEA:59468]
  glutathione + H2O = L-cysteinylglycine + L-glutamate [RHEA:28807]
  an N-terminal (5-L-glutamyl)-[peptide] + an alpha-amino acid = 5-L-glutamyl amino acid + an N-terminal L-alpha-aminoacyl-[peptide] [RHEA:23904]

Pathway: glutathione metabolism (sulfur metabolism) in Methylobacter tundripaludum SV96.
